UMP biosynthesis via de novo pathway in Mucor plumbeus

Class: Pyrimidine metabolism. Proteins placed by automatic annotation (unreviewed entries).

Sub-pathway: (S)-dihydroorotate from bicarbonate
Step 2 of 3: aspartate carbamoyltransferase (EC 2.1.3.2); carbamoyl-phosphate synthase (glutamine-hydrolyzing) (EC 6.3.5.5); carbamoyl-phosphate synthase (ammonia) (EC 6.3.4.16); glutaminase (EC 3.5.1.2). Genes: INT46_006764 (A0A8H7RPT6), INT46_002530 (A0A8H7V3J6)
  carbamoyl phosphate + L-aspartate = N-carbamoyl-L-aspartate + phosphate + H(+) [RHEA:20013]
  hydrogencarbonate + L-glutamine + 2 ATP + H2O = carbamoyl phosphate + L-glutamate + 2 ADP + phosphate + 2 H(+) [RHEA:18633]
  hydrogencarbonate + NH4(+) + 2 ATP = carbamoyl phosphate + 2 ADP + phosphate + 2 H(+) [RHEA:18029]
  L-glutamine + H2O = L-glutamate + NH4(+) [RHEA:15889]

Sub-pathway: UMP from orotate
Step 2 of 2: orotidine-5'-phosphate decarboxylase (EC 4.1.1.23). Genes: INT46_008982 (A0A8H7QQS0)
  orotidine 5'-phosphate + H(+) = UMP + CO2 [RHEA:11596]

Not placed at a step:
Member: dihydroorotate oxidase (fumarate) (EC 1.3.98.1). Genes: INT46_003177 (A0A8H7QFF5)
  (S)-dihydroorotate + fumarate = orotate + succinate [RHEA:30059]
Other members. Genes: INT46_003657 (A0A8H7RF42), INT46_011289 (A0A8H7UXX5)
